# Cell cycle organisation > cytokinesis > phragmoplast disassembly

Organism: Beta vulgaris
Source: MapMan bin assignment (PLAZA 5.0)

Cell cycle organisation > cytokinesis > phragmoplast disassembly > NACK-PQR signalling pathway (8):
EL10Ac1g00373, EL10Ac3g06118, EL10Ac5g12824, EL10Ac8g18365, EL10Ac8g19161, EL10Ac9g22395, EL10Ac9g22398, EL10As3g23334

Cell cycle organisation > cytokinesis > phragmoplast disassembly > Katanin ATP-dependent microtubule severing complex (3):
EL10Ac8g20639 EL10Ac9g21972 EL10Ac9g23023

Identifier: 13.4.4
Parent bin: Cell cycle organisation > cytokinesis
Child terms with annotated genes: Cell cycle organisation > cytokinesis > phragmoplast disassembly > NACK-PQR signalling pathway (8); Cell cycle organisation > cytokinesis > phragmoplast disassembly > Katanin ATP-dependent microtubule severing complex (3)
